Pathway: Ubiquinone and other terpenoid-quinone biosynthesis - Altererythrobacter sp. B11
KEGG pathway alb00130
Organism: Altererythrobacter sp. B11 (Prokaryotes > Bacteria > Alphaproteobacteria > Altererythrobacter)
The steps and any description are KEGG's general ones. This genome's genes are matched to them by orthology.
Class: Metabolism > Metabolism of cofactors and vitamins

Ubiquinone (UQ), also called coenzyme Q, and plastoquinone (PQ) are electron carriers in oxidative phosphorylation and photosynthesis, respectively. The quinoid nucleus of ubiquinone is derived from the shikimate pathway; 4-hydroxybenzoate is directly formed from chorismate in bacteria, while it can be formed from either chorismate or tyrosine in yeast. The following biosynthesis of terpenoid moiety involves reactions of prenylation, decarboxylation, and three hydroxylations alternating with three methylations. The order of these reactions are somewhat different between bacteria and yeast. Phylloquinone (vitamin K1), menaquinone (vitamin K2), and tocopherol (vitamin E) are fat-soluble vitamins. Phylloquinone is a compound present in all photosynthetic plants serving as a cofactor for photosystem I-mediated electron transport. Menaquinone is an obligatory component of the electron-transfer pathway in bacteria.

Ubiquinone biosynthesis, prokaryotes, chorismate (+ polyprenyl-PP) => ubiquinol (module M00117, partly present)
(1) Chorismate <=> 4-Hydroxybenzoate. Reaction R01302. No gene is listed for this step.
(2) 4-Hydroxybenzoate + all-trans-Polyprenyl diphosphate => 4-Hydroxy-3-polyprenylbenzoate. all-trans-Polyprenyl diphosphate + 4-Hydroxybenzoate <=> 4-Hydroxy-3-polyprenylbenzoate + Diphosphate (R05000, EC 2.5.1.39). Catalysed by 4-hydroxybenzoate polyprenyltransferase: AEB_P1433.
(3) 4-Hydroxy-3-polyprenylbenzoate => 2-Polyprenylphenol. Reaction R04985. No gene is listed for this step.
(4) 2-Polyprenylphenol => 2-Polyprenyl-6-hydroxyphenol. Reaction R08768. No gene is listed for this step.
(5) 2-Polyprenyl-6-hydroxyphenol => 2-Polyprenyl-6-methoxyphenol. 2-Polyprenyl-6-hydroxyphenol + S-Adenosyl-L-methionine <=> 2-Polyprenyl-6-methoxyphenol + S-Adenosyl-L-homocysteine (R08769, EC 2.1.1.222). Catalysed by 2-polyprenyl-6-hydroxyphenyl methylase / 3-demethylubiquinone-9 3-methyltransferase: AEB_P0216.
(6) 2-Polyprenyl-6-methoxyphenol => 2-Methoxy-6-all-trans-polyprenyl-1,4-benzoquinol. 2-Polyprenyl-6-methoxyphenol + Oxygen <=> 2-Methoxy-6-all-trans-polyprenyl-1,4-benzoquinol + H2O (R12658, EC 1.14.13.-). Catalysed by 2-octaprenyl-6-methoxyphenol hydroxylase: AEB_P1368.
(7) 2-Methoxy-6-all-trans-polyprenyl-1,4-benzoquinol => 5-Methoxy-2-methyl-3-(all-trans-polyprenyl)benzene-1,4-diol. S-Adenosyl-L-methionine + 2-Methoxy-6-all-trans-polyprenyl-1,4-benzoquinol <=> S-Adenosyl-L-homocysteine + 5-Methoxy-2-methyl-3-(all-trans-polyprenyl)benzene-1,4-diol (R09737, EC 2.1.1.201). Catalysed by demethylmenaquinone methyltransferase / 2-methoxy-6-polyprenyl-1,4-benzoquinol methylase: AEB_P3585.
(8) 5-Methoxy-2-methyl-3-(all-trans-polyprenyl)benzene-1,4-diol => 3-Demethylubiquinol. 5-Methoxy-2-methyl-3-(all-trans-polyprenyl)benzene-1,4-diol + Reduced acceptor + Oxygen <=> 3-Demethylubiquinol + Acceptor + H2O (R12067, EC 1.14.99.60). Catalysed by 3-demethoxyubiquinol 3-hydroxylase: AEB_P0541.
(9) 3-Demethylubiquinol => Ubiquinol. S-Adenosyl-L-methionine + 3-Demethylubiquinol <=> S-Adenosyl-L-homocysteine + Ubiquinol (R12657, EC 2.1.1.64). Catalysed by 2-polyprenyl-6-hydroxyphenyl methylase / 3-demethylubiquinone-9 3-methyltransferase: AEB_P0216.

Further reactions
- Demethylmenaquinol => Menaquinol. Demethylmenaquinol + S-Adenosyl-L-methionine <=> Menaquinol + S-Adenosyl-L-homocysteine (R09736, EC 2.1.1.163). Catalysed by demethylmenaquinone methyltransferase / 2-methoxy-6-polyprenyl-1,4-benzoquinol methylase: AEB_P3585.
- Phylloquinone => Phylloquinol. Phylloquinone + NADH + H+ <=> Phylloquinol + NAD+ (R03816, EC 1.6.5.2). Catalysed by NAD(P)H dehydrogenase (quinone): AEB_P0976, AEB_P1070.
- Links 2-Polyprenyl-3-methyl-6-methoxy-1,4-benzoquinone and 2-Polyprenyl-3-methyl-5-hydroxy-6-methoxy-1,4-benzoquinone. 2-Polyprenyl-3-methyl-6-methoxy-1,4-benzoquinone + Reduced acceptor + Oxygen <=> 2-Polyprenyl-3-methyl-5-hydroxy-6-methoxy-1,4-benzoquinone + Acceptor + H2O (R08775, EC 1.14.13.-). Catalysed by 3-demethoxyubiquinol 3-hydroxylase: AEB_P0541.
- Menaquinone => Menaquinol. Menaquinone + H+ + NADH <=> Menaquinol + NAD+ (R02964, EC 1.6.5.2). Catalysed by NAD(P)H dehydrogenase (quinone): AEB_P0976, AEB_P1070.
- 3-(4-Hydroxyphenyl)pyruvate => Homogentisate. 3-(4-Hydroxyphenyl)pyruvate + Oxygen <=> Homogentisate + CO2 (R02521, EC 1.13.11.27). Catalysed by 4-hydroxyphenylpyruvate dioxygenase: AEB_P2189.
- 2-Polyprenyl-6-methoxyphenol + Oxygen <=> 2-Polyprenyl-6-methoxy-1,4-benzoquinone + H2O (R08773, EC 1.14.13.-). Catalysed by 2-octaprenyl-6-methoxyphenol hydroxylase: AEB_P1368.
- 2-Polyprenyl-6-methoxy-1,4-benzoquinone + S-Adenosyl-L-methionine <=> 2-Polyprenyl-3-methyl-6-methoxy-1,4-benzoquinone + S-Adenosyl-L-homocysteine (R08774). Catalysed by demethylmenaquinone methyltransferase / 2-methoxy-6-polyprenyl-1,4-benzoquinol methylase: AEB_P3585.
